L-tryptophan biosynthesis in Brevundimonas aurantiaca

Class: Amino-acid biosynthesis. Proteins placed by automatic annotation (unreviewed entries).

Sub-pathway: L-tryptophan from chorismate
Step 1 of 5: anthranilate synthase (EC 4.1.3.27). Genes: trpE (GGQ93_001171, A0A7W9F9X8)
  chorismate + L-glutamine = anthranilate + pyruvate + L-glutamate + H(+) [RHEA:21732]
Step 2 of 5: anthranilate phosphoribosyltransferase (EC 2.4.2.18). Genes: trpD (GGQ93_001174, A0A7W9C6D0)
  N-(5-phospho-beta-D-ribosyl)anthranilate + diphosphate = 5-phospho-alpha-D-ribose 1-diphosphate + anthranilate [RHEA:11768]
Step 3 of 5: phosphoribosylanthranilate isomerase (EC 5.3.1.24). Genes: trpF (GGQ93_002881, A0A7W9C8R1)
  N-(5-phospho-beta-D-ribosyl)anthranilate = 1-(2-carboxyphenylamino)-1-deoxy-D-ribulose 5-phosphate [RHEA:21540]
Step 4 of 5: indole-3-glycerol-phosphate synthase (EC 4.1.1.48). Genes: trpC (GGQ93_001175, A0A7W9C647)
  1-(2-carboxyphenylamino)-1-deoxy-D-ribulose 5-phosphate + H(+) = (1S,2R)-1-C-(indol-3-yl)glycerol 3-phosphate + CO2 + H2O [RHEA:23476]
Step 5 of 5: tryptophan synthase (EC 4.2.1.20). Genes: trpB (GGQ93_002882, A0A7W9C8N1), trpA (GGQ93_002884, A0A7W9F9F8)
  (1S,2R)-1-C-(indol-3-yl)glycerol 3-phosphate + L-serine = D-glyceraldehyde 3-phosphate + L-tryptophan + H2O [RHEA:10532]
